# Inositol phosphate metabolism - Fusarium graminearum
KEGG pathway fgr00562
Organism: Fusarium graminearum (Eukaryotes > Fungi > Ascomycetes > Sordariomycetes)
Derived from the reference map by orthology, which does not show that the pathway is active here.
Class: Metabolism > Carbohydrate metabolism

[Inositol phosphate metabolism, PI=> PIP2 => Ins(1,4,5)P3 => Ins(1,3,4,5)P4 (module M00130, partly present)]
1. 1-Phosphatidyl-D-myo-inositol => 1-Phosphatidyl-1D-myo-inositol 4-phosphate. ATP + 1-Phosphatidyl-D-myo-inositol <=> ADP + 1-Phosphatidyl-1D-myo-inositol 4-phosphate (R03361, EC 2.7.1.67). Catalysed by phosphatidylinositol 4-kinase A: FGSG_01161; phosphatidylinositol 4-kinase type 2: FGSG_06198.
2. 1-Phosphatidyl-1D-myo-inositol 4-phosphate => 1-Phosphatidyl-D-myo-inositol 4,5-bisphosphate. ATP + 1-Phosphatidyl-1D-myo-inositol 4-phosphate <=> ADP + 1-Phosphatidyl-D-myo-inositol 4,5-bisphosphate (R03469, EC 2.7.1.68). Catalysed by 1-phosphatidylinositol-4-phosphate 5-kinase: FGSG_10792.
3. 1-Phosphatidyl-D-myo-inositol 4,5-bisphosphate => D-myo-Inositol 1,4,5-trisphosphate. 1-Phosphatidyl-D-myo-inositol 4,5-bisphosphate + H2O <=> D-myo-Inositol 1,4,5-trisphosphate + 1,2-Diacyl-sn-glycerol (R03435, EC 3.1.4.11). Catalysed by phosphatidylinositol phospholipase C, delta: FGSG_02980, FGSG_03886, FGSG_05060, FGSG_05898, FGSG_08790.
4. D-myo-Inositol 1,4,5-trisphosphate => 1D-myo-Inositol 1,3,4,5-tetrakisphosphate. Reaction R03433. No gene is listed for this step.

[Further reactions]
  1D-myo-Inositol 3-phosphate => myo-Inositol. 1D-myo-Inositol 3-phosphate + H2O <=> myo-Inositol + Orthophosphate (R01187, EC 3.1.3.25). Catalysed by myo-inositol-1(or 4)-monophosphatase: FGSG_01967, FGSG_05701.
  1D-myo-Inositol 1,3,4,6-tetrakisphosphate => 1D-myo-Inositol 1,3,4,5,6-pentakisphosphate. ATP + 1D-myo-Inositol 1,3,4,6-tetrakisphosphate <=> ADP + 1D-myo-Inositol 1,3,4,5,6-pentakisphosphate (R03478, EC 2.7.1.140). Catalysed by inositol-polyphosphate multikinase: FGSG_04998.
  1D-myo-Inositol 1,3,4,5,6-pentakisphosphate => Phytic acid. Phytic acid + ADP <=> 1D-myo-Inositol 1,3,4,5,6-pentakisphosphate + ATP (R05202, EC 2.7.1.158). Catalysed by inositol-pentakisphosphate 2-kinase: FGSG_06735.
  1-Phosphatidyl-D-myo-inositol => Inositol 1-phosphate. 1-Phosphatidyl-D-myo-inositol + H2O <=> Inositol 1-phosphate + 1,2-Diacyl-sn-glycerol (R03332, EC 3.1.4.11, 3.1.4.3). Catalysed by phospholipase C: FGSG_11236; phosphatidylinositol phospholipase C, delta: FGSG_02980, FGSG_03886, FGSG_05060, FGSG_05898, FGSG_08790.
  Inositol 1-phosphate => myo-Inositol. Inositol 1-phosphate + H2O <=> myo-Inositol + Orthophosphate (R01185, EC 3.1.3.25). Catalysed by myo-inositol-1(or 4)-monophosphatase: FGSG_01967, FGSG_05701.
  1-Phosphatidyl-D-myo-inositol => 1-Phosphatidyl-1D-myo-inositol 3-phosphate. ATP + 1-Phosphatidyl-D-myo-inositol <=> ADP + 1-Phosphatidyl-1D-myo-inositol 3-phosphate (R03362, EC 2.7.1.137). Catalysed by phosphatidylinositol 3-kinase: FGSG_08522.
  1-Phosphatidyl-D-myo-inositol 4,5-bisphosphate => 1-Phosphatidyl-1D-myo-inositol 4-phosphate. 1-Phosphatidyl-D-myo-inositol 4,5-bisphosphate + H2O <=> 1-Phosphatidyl-1D-myo-inositol 4-phosphate + Orthophosphate (R04404, EC 3.1.3.36). Catalysed by inositol polyphosphate 5-phosphatase INPP5B/F: FGSG_02090; synaptojanin: FGSG_01243.
  1-Phosphatidyl-1D-myo-inositol 3-phosphate => 1-Phosphatidyl-1D-myo-inositol 3,5-bisphosphate. ATP + 1-Phosphatidyl-1D-myo-inositol 3-phosphate <=> ADP + 1-Phosphatidyl-1D-myo-inositol 3,5-bisphosphate (R05802, EC 2.7.1.150). Catalysed by 1-phosphatidylinositol-3-phosphate 5-kinase: FGSG_11742.
  1-Phosphatidyl-1D-myo-inositol 3,5-bisphosphate => 1-Phosphatidyl-1D-myo-inositol 5-phosphate. 1-Phosphatidyl-1D-myo-inositol 3,5-bisphosphate + H2O <=> 1-Phosphatidyl-1D-myo-inositol 5-phosphate + Orthophosphate (R10928, EC 3.1.3.95). Catalysed by myotubularin-related protein 6/7/8: FGSG_05432.
  Phosphatidylinositol-3,4,5-trisphosphate => 1-Phosphatidyl-1D-myo-inositol 3,4-bisphosphate. Phosphatidylinositol-3,4,5-trisphosphate + H2O <=> 1-Phosphatidyl-1D-myo-inositol 3,4-bisphosphate + Orthophosphate (R09827, EC 3.1.3.36). Catalysed by inositol polyphosphate 5-phosphatase INPP5B/F: FGSG_02090; synaptojanin: FGSG_01243.
  1-Phosphatidyl-1D-myo-inositol 3,5-bisphosphate => 1-Phosphatidyl-1D-myo-inositol 3-phosphate. 1-Phosphatidyl-1D-myo-inositol 3,5-bisphosphate + H2O <=> 1-Phosphatidyl-1D-myo-inositol 3-phosphate + Orthophosphate (R12124, EC 3.1.3.-). Catalysed by phosphatidylinositol 3,5-bisphosphate 5-phosphatase: FGSG_04280.
  1-Phosphatidyl-1D-myo-inositol 4-phosphate => 1-Phosphatidyl-D-myo-inositol. 1-Phosphatidyl-1D-myo-inositol 4-phosphate + H2O <=> 1-Phosphatidyl-D-myo-inositol + Orthophosphate (R11680, EC 3.1.3.-). Catalysed by phosphatidylinositol 4-phosphatase: FGSG_00688.
  myo-Inositol 4-phosphate => myo-Inositol. myo-Inositol 4-phosphate + H2O <=> myo-Inositol + Orthophosphate (R01186, EC 3.1.3.25). Catalysed by myo-inositol-1(or 4)-monophosphatase: FGSG_01967, FGSG_05701.
  D-myo-Inositol 1,4,5-trisphosphate => 1D-myo-Inositol 1,4,5,6-tetrakisphosphate. ATP + D-myo-Inositol 1,4,5-trisphosphate <=> ADP + 1D-myo-Inositol 1,4,5,6-tetrakisphosphate (R05800, EC 2.7.1.151). Catalysed by inositol-polyphosphate multikinase: FGSG_04998.
  1D-myo-Inositol 1,4,5,6-tetrakisphosphate => 1D-myo-Inositol 1,3,4,5,6-pentakisphosphate. ATP + 1D-myo-Inositol 1,4,5,6-tetrakisphosphate <=> ADP + 1D-myo-Inositol 1,3,4,5,6-pentakisphosphate (R05801, EC 2.7.1.151). Catalysed by inositol-polyphosphate multikinase: FGSG_04998.
  Phytic acid => D-myo-Inositol 1,2,4,5,6-pentakisphosphate. Phytic acid + H2O <=> D-myo-Inositol 1,2,4,5,6-pentakisphosphate + Orthophosphate (R03371, EC 3.1.3.8). Catalysed by 3-phytase: FGSG_05062.
  Phytic acid => 1-Diphosinositol pentakisphosphate. ATP + Phytic acid <=> ADP + 1-Diphosinositol pentakisphosphate (R05799, EC 2.7.4.24). Catalysed by inositol-hexakisphosphate/diphosphoinositol-pentakisphosphate 1-kinase: FGSG_05079.
  1-Diphosinositol pentakisphosphate => 1D-myo-Inositol 1,5-bis(diphosphate) 2,3,4,6-tetrakisphosphate. ATP + 1-Diphosinositol pentakisphosphate <=> ADP + 1D-myo-Inositol 1,5-bis(diphosphate) 2,3,4,6-tetrakisphosphate (R10548, EC 2.7.4.21). Catalysed by inositol-hexakisphosphate 5-kinase: FGSG_01647.
  Phytic acid => 5-PP-InsP5. ATP + Phytic acid <=> ADP + 5-PP-InsP5 (R09087, EC 2.7.4.21). Catalysed by inositol-hexakisphosphate 5-kinase: FGSG_01647.
  5-PP-InsP5 => 1D-myo-Inositol 1,5-bis(diphosphate) 2,3,4,6-tetrakisphosphate. ATP + 5-PP-InsP5 <=> ADP + 1D-myo-Inositol 1,5-bis(diphosphate) 2,3,4,6-tetrakisphosphate (R08964, EC 2.7.4.24). Catalysed by inositol-hexakisphosphate/diphosphoinositol-pentakisphosphate 1-kinase: FGSG_05079.
  D-Glucose 6-phosphate <=> 1D-myo-Inositol 3-phosphate (R07324, EC 5.5.1.4). Catalysed by myo-inositol-1-phosphate synthase: FGSG_09940.
